A KEGG organism pathway
Organism: Microbulbifer bruguierae (Prokaryotes > Bacteria > other Gammaproteobacteria > Microbulbifer)
Genes are placed on KEGG's reference pathway by orthology. The organism may not use every step.

## Reaction sequence 1
1. UMP <=> UDP. ATP + UMP <=> ADP + UDP (R00158, EC 2.7.4.22). Catalysed by uridylate kinase: pyrH (PVT68_17710).
2. UDP <=> UTP. ATP + UDP <=> ADP + UTP (R00156, EC 2.7.4.6). Catalysed by nucleoside-diphosphate kinase: ndk (PVT68_06355).
3. UTP => CTP. ATP + UTP + Ammonia <=> ADP + Orthophosphate + CTP (R00571, EC 6.3.4.2). Catalysed by CTP synthase: PVT68_04845. Alternatively: ATP + UTP + L-Glutamine + H2O <=> ADP + Orthophosphate + CTP + L-Glutamate (R00573, EC 6.3.4.2). Catalysed by CTP synthase: PVT68_04845.
4. CTP <=> CDP. ATP + CDP <=> ADP + CTP (R00570, EC 2.7.4.6). Catalysed by nucleoside-diphosphate kinase: ndk.

## Reaction sequence 2
1. ADP => dADP. dADP + Thioredoxin disulfide + H2O <=> Thioredoxin + ADP (R02017, EC 1.17.4.1). Catalysed by ribonucleoside-diphosphate reductase alpha chain: PVT68_04590, PVT68_06105; ribonucleoside-diphosphate reductase beta chain: PVT68_06110.
2. dADP => dATP. ATP + dADP <=> ADP + dATP (R01137, EC 2.7.4.6). Catalysed by nucleoside-diphosphate kinase: ndk.
3. New starting compound: GDP => dGDP. dGDP + Thioredoxin disulfide + H2O <=> GDP + Thioredoxin (R02019, EC 1.17.4.1). Catalysed by ribonucleoside-diphosphate reductase alpha chain: PVT68_04590, PVT68_06105; ribonucleoside-diphosphate reductase beta chain: PVT68_06110.
4. dGDP => dGTP. ATP + dGDP <=> ADP + dGTP (R01857, EC 2.7.4.6). Catalysed by nucleoside-diphosphate kinase: ndk.
5. New starting compound: CDP => dCDP. dCDP + Thioredoxin disulfide + H2O <=> Thioredoxin + CDP (R02024, EC 1.17.4.1). Catalysed by ribonucleoside-diphosphate reductase alpha chain: PVT68_04590, PVT68_06105; ribonucleoside-diphosphate reductase beta chain: PVT68_06110.
6. dCDP <=> dCTP. ATP + dCDP <=> ADP + dCTP (R02326, EC 2.7.4.6). Catalysed by nucleoside-diphosphate kinase: ndk.
7. New starting compound: UDP => dUDP. dUDP + Thioredoxin disulfide + H2O <=> Thioredoxin + UDP (R02018, EC 1.17.4.1). Catalysed by ribonucleoside-diphosphate reductase alpha chain: PVT68_04590, PVT68_06105; ribonucleoside-diphosphate reductase beta chain: PVT68_06110.
8. dUDP <=> dUTP. ATP + dUDP <=> ADP + dUTP (R02331, EC 2.7.4.6). Catalysed by nucleoside-diphosphate kinase: ndk.

## Reaction sequence 3
1. L-Glutamine => Carbamoyl phosphate. 2 ATP + L-Glutamine + HCO3- + H2O <=> 2 ADP + Orthophosphate + L-Glutamate + Carbamoyl phosphate (R00575, EC 6.3.5.5). Catalysed by carbamoyl-phosphate synthase large subunit: carB (PVT68_15795); carbamoyl-phosphate synthase small subunit: carA (PVT68_15790).
2. Carbamoyl phosphate => N-Carbamoyl-L-aspartate. Carbamoyl phosphate + L-Aspartate <=> Orthophosphate + N-Carbamoyl-L-aspartate (R01397, EC 2.1.3.2). Catalysed by aspartate carbamoyltransferase catalytic subunit: PVT68_16850.
3. N-Carbamoyl-L-aspartate <=> (S)-Dihydroorotate. (S)-Dihydroorotate + H2O <=> N-Carbamoyl-L-aspartate (R01993, EC 3.5.2.3). Catalysed by dihydroorotase: pyrC (PVT68_17975).
4. (S)-Dihydroorotate <=> Orotate. (S)-Dihydroorotate + Fumarate <=> Orotate + Succinate (R01867, EC 1.3.98.1). Catalysed by dihydroorotate dehydrogenase (fumarate): PVT68_09645. Alternatively: (S)-Dihydroorotate + Quinone <=> Orotate + Hydroquinone (R01868, EC 1.3.5.2). Catalysed by dihydroorotate dehydrogenase: PVT68_03005.
5. Orotate + 5-Phospho-alpha-D-ribose 1-diphosphate <=> Orotidine 5'-phosphate. Orotidine 5'-phosphate + Diphosphate <=> Orotate + 5-Phospho-alpha-D-ribose 1-diphosphate (R01870, EC 2.4.2.10). Catalysed by orotate phosphoribosyltransferase: pyrE (PVT68_11920).
6. Orotidine 5'-phosphate => UMP. Orotidine 5'-phosphate <=> UMP + CO2 (R00965, EC 4.1.1.23). Catalysed by orotidine-5'-phosphate decarboxylase: pyrF (PVT68_00405).

## Reaction sequence 4 (genes listed for only part of it)
1. UDP => dUDP. Reaction R02018 (PVT68_04590, PVT68_06105, PVT68_06110), as in step 7 of reaction sequence 2.
2. dUDP <=> dUTP. Reaction R02331 (ndk), as in step 8 of reaction sequence 2.
3. dUTP => dUMP. Reaction R02100. No gene is listed for this step.
4. dUMP => dTMP. dUMP + 5,10-Methylenetetrahydrofolate <=> Dihydrofolate + dTMP (R02101, EC 2.1.1.45). Catalysed by thymidylate synthase: PVT68_14415.
5. dTMP => dTDP. ATP + dTMP <=> ADP + dTDP (R02094, EC 2.7.4.9). Catalysed by dTMP kinase: tmk (PVT68_01670).
6. dTDP <=> dTTP. ATP + dTDP <=> ADP + dTTP (R02093, EC 2.7.4.6). Catalysed by nucleoside-diphosphate kinase: ndk.

## Further reactions
  3-Ureidopropionate => beta-Alanine. 3-Ureidopropionate + H2O <=> beta-Alanine + CO2 + Ammonia (R00905, EC 3.5.1.6). Catalysed by beta-ureidopropionase / N-carbamoyl-L-amino-acid hydrolase: PVT68_11150.
  (R)-3-Ureidoisobutyrate => (R)-3-Amino-2-methylpropanoate. (R)-3-Ureidoisobutyrate + H2O <=> (R)-3-Amino-2-methylpropanoate + CO2 + Ammonia (R04666, EC 3.5.1.6). Catalysed by beta-ureidopropionase / N-carbamoyl-L-amino-acid hydrolase: PVT68_11150.
  Uracil => UMP. UMP + Diphosphate <=> Uracil + 5-Phospho-alpha-D-ribose 1-diphosphate (R00966, EC 2.4.2.9). Catalysed by uracil phosphoribosyltransferase: upp (PVT68_02545).
  UMP => Uridine. UMP + H2O <=> Uridine + Orthophosphate (R00963, EC 3.1.3.5). Catalysed by 5'-nucleotidase: PVT68_01760.
  Uridine => UMP. ATP + Uridine <=> ADP + UMP (R00964, EC 2.7.1.48). Catalysed by uridine kinase: udk (PVT68_02540).
  UMP => Uracil. UMP + H2O <=> Uracil + D-Ribose 5-phosphate (R12955, EC 3.2.2.10). Catalysed by pyrimidine/purine-5'-nucleotide nucleosidase: ppnN (PVT68_04175).
  Uridine => UMP. UTP + Uridine <=> UDP + UMP (R00967). Catalysed by uridine kinase: udk.
  Uridine => UMP. GTP + Uridine <=> GDP + UMP (R00968, EC 2.7.1.48). Catalysed by uridine kinase: udk.
  Uridine => UMP. ITP + Uridine <=> IDP + UMP (R00970). Catalysed by uridine kinase: udk.
  Uridine => UMP. dGTP + Uridine <=> dGDP + UMP (R01880). Catalysed by uridine kinase: udk.
  Uridine => UMP. dTTP + Uridine <=> dTDP + UMP (R02097). Catalysed by uridine kinase: udk.
  Uridine => UMP. dCTP + Uridine <=> dCDP + UMP (R02327). Catalysed by uridine kinase: udk.
  Uridine => UMP. dUTP + Uridine <=> dUDP + UMP (R02332). Catalysed by uridine kinase: udk.
  dUMP => dUDP. ATP + dUMP <=> ADP + dUDP (R02098, EC 2.7.4.9). Catalysed by dTMP kinase: tmk.
  dUMP => Deoxyuridine. dUMP + H2O <=> Deoxyuridine + Orthophosphate (R02102, EC 3.1.3.5). Catalysed by 5'-nucleotidase: PVT68_01760.
  Deoxyuridine <=> Uracil. Deoxyuridine + Orthophosphate <=> Uracil + 2-Deoxy-D-ribose 1-phosphate (R02484, EC 2.4.2.4). Catalysed by thymidine phosphorylase: PVT68_05295.
  dTMP => Thymidine. dTMP + H2O <=> Thymidine + Orthophosphate (R01569, EC 3.1.3.5). Catalysed by 5'-nucleotidase: PVT68_01760.
  dTMP => Thymine. dTMP + H2O <=> Thymine + 2-Deoxy-D-ribose 1-phosphate (R12956, EC 3.2.2.10). Catalysed by pyrimidine/purine-5'-nucleotide nucleosidase: ppnN.
  Thymidine <=> Thymine + 2-Deoxy-D-ribose 1-phosphate. Thymidine + Orthophosphate <=> Thymine + 2-Deoxy-D-ribose 1-phosphate (R01570, EC 2.4.2.4). Catalysed by thymidine phosphorylase: PVT68_05295.
  dTTP => dTMP. dTTP + H2O <=> dTMP + Diphosphate (R11323, EC 3.6.1.9, 3.6.1.-). Catalysed by nucleoside triphosphate diphosphatase: mazG (PVT68_00100); nucleoside triphosphate pyrophosphatase: PVT68_17085.
  UTP => UMP. UTP + H2O <=> UMP + Diphosphate (R00662, EC 3.6.1.9, 3.6.1.-). Catalysed by nucleoside triphosphate diphosphatase: mazG; nucleoside triphosphate pyrophosphatase: PVT68_17085.
  CTP => CMP. CTP + H2O <=> CMP + Diphosphate (R00515, EC 3.6.1.9, 3.6.1.-). Catalysed by nucleoside triphosphate diphosphatase: mazG; nucleoside triphosphate pyrophosphatase: PVT68_17085.
  CMP => Cytosine. CMP + H2O <=> Cytosine + D-Ribose 5-phosphate (R00510, EC 3.2.2.10). Catalysed by pyrimidine/purine-5'-nucleotide nucleosidase: ppnN.
  Cytidine => CMP. ATP + Cytidine <=> ADP + CMP (R00513, EC 2.7.1.48). Catalysed by uridine kinase: udk.
  CMP => Cytidine. CMP + H2O <=> Cytidine + Orthophosphate (R00511, EC 3.1.3.5). Catalysed by 5'-nucleotidase: PVT68_01760.
  Cytidine => CMP. UTP + Cytidine <=> UDP + CMP (R00516). Catalysed by uridine kinase: udk.
  CMP <=> CDP. ATP + CMP <=> ADP + CDP (R00512, EC 2.7.4.25). Catalysed by CMP/dCMP kinase: cmk (PVT68_00380).
  dCMP => Deoxycytidine. dCMP + H2O <=> Deoxycytidine + Orthophosphate (R01664, EC 3.1.3.5). Catalysed by 5'-nucleotidase: PVT68_01760.
  dCMP <=> dCDP. ATP + dCMP <=> ADP + dCDP (R01665, EC 2.7.4.25). Catalysed by CMP/dCMP kinase: cmk.
  2'-Deoxy-5-hydroxymethylcytidine-5'-diphosphate => 2'-Deoxy-5-hydroxymethylcytidine-5'-triphosphate. 2'-Deoxy-5-hydroxymethylcytidine-5'-diphosphate + ATP <=> 2'-Deoxy-5-hydroxymethylcytidine-5'-triphosphate + ADP (R00139, EC 2.7.4.6). Catalysed by nucleoside-diphosphate kinase: ndk.
  Deoxycytidine => Deoxyuridine. Deoxycytidine + H2O <=> Deoxyuridine + Ammonia (R02485, EC 3.5.4.5). Catalysed by cytidine deaminase: PVT68_02560.
  dCTP => dUTP. dCTP + H2O <=> dUTP + Ammonia (R02325, EC 3.5.4.13). Catalysed by dCTP deaminase: dcd (PVT68_17295).
  Cytidine => CMP. GTP + Cytidine <=> GDP + CMP (R00517, EC 2.7.1.48). Catalysed by uridine kinase: udk.
  Cytidine => CMP. dATP + Cytidine <=> dADP + CMP (R01548). Catalysed by uridine kinase: udk.
  Cytidine => Uridine. Cytidine + H2O <=> Uridine + Ammonia (R01878, EC 3.5.4.5). Catalysed by cytidine deaminase: PVT68_02560.
  Cytidine => CMP. dGTP + Cytidine <=> dGDP + CMP (R02091). Catalysed by uridine kinase: udk.
  Cytidine => CMP. dCTP + Cytidine <=> dCDP + CMP (R02371). Catalysed by uridine kinase: udk.
  Cytidine => CMP. dUTP + Cytidine <=> dUDP + CMP (R02372). Catalysed by uridine kinase: udk.

This pathway is Pyrimidine metabolism - Microbulbifer bruguierae.
KEGG pathway mbrg00240
Class: Metabolism > Nucleotide metabolism

## Modules complete in this genome
  Pyrimidine ribonucleotide biosynthesis, UMP => UDP/UTP,CDP/CTP (M00052)
  Deoxyribonucleotide biosynthesis, ADP/GDP/CDP/UDP => dATP/dGTP/dCTP/dUTP (M00053)
